Organism: Lupinus albus
Source: MapMan bin assignment (PLAZA 5.0)

Genes assigned to this bin (1):
- Lalb_Chr12g0197201

MapMan bin: Amino acid metabolism > biosynthesis > serine family > non-photorespiratory serine > phosphoserine phosphatase
Identifier: 4.1.4.1.3
Parent bin: Amino acid metabolism > biosynthesis > serine family > non-photorespiratory serine
